MapMan bin: Photosynthesis > photophosphorylation > ATP synthase complex > membrane CF0 subcomplex > subunit b
Species: Beta vulgaris
Database: MapMan bin assignment (PLAZA 5.0)
Identifier: 1.1.9.1.2
Parent bin: Photosynthesis > photophosphorylation > ATP synthase complex > membrane CF0 subcomplex

Genes assigned to this bin (2):
- EL10Ac5g12103
- EL10As12g24014
